Heme biosynthesis in Thiohalocapsa PB-PSB1

Genome GCA_016745215.1 (Gammaproteobacteria); 13 of 14 orthologous groups present.

- GlnS, Glutamyl-tRNA synthetase (COG0008; EC 6.1.1.17): N838_12370 (QQO51965.1, 259 aa), N838_22045 (QQO55626.1, 557 aa), N838_27475 (QQO56551.1, 471 aa)
- HemA, Glutamyl-tRNA reductase (COG0373; EC 1.2.1.70): N838_11360 (QQO53867.1, 424 aa)
- HemL, Glutamate-1-semialdehyde aminotransferase (COG0001; EC 5.4.3.8): N838_24285 (QQO56000.1, 465 aa), N838_26095 (QQO56318.1, 428 aa), N838_30025 (QQO56960.1, 443 aa)
- HemB, Delta-aminolevulinic acid dehydratase (porphobilinogen synthase) (COG0113; EC 4.2.1.24): N838_05600 (QQO52920.1, 335 aa)
- HemC, Porphobilinogen deaminase (COG0181; EC 2.5.1.61): N838_19195 (QQO55156.1, 308 aa)
- HemD, Uroporphyrinogen-III synthase (COG1587; EC 4.2.1.75): N838_19190 (QQO55155.1, 267 aa)
- HemE, Uroporphyrinogen-III decarboxylase (COG0407; EC 4.1.1.37): N838_08100 (QQO53334.1, 356 aa)
- HemF, Coproporphyrinogen III oxidase, oxygen-dependent (COG0408; EC 1.3.3.3): N838_06140 (QQO53008.1, 309 aa)
- HemN, Coproporphyrinogen III oxidase, SAM-dependent (COG0635; EC 1.3.98.3): N838_12695 (QQO54079.1, 474 aa), N838_16310 (QQO54665.1, 479 aa), N838_23830 (QQO58059.1, 390 aa), N838_30170 (QQO58166.1, 485 aa)
- FldA, Protoporphyrinogen IX dehydrogenase (menaquionone) (COG0716; EC 1.3.5.3): N838_20275 (QQO55338.1, 189 aa)
- HemY, Protoporphyrinogen IX oxidase (COG1232; EC 1.3.3.4): N838_02720 (QQO52450.1, 474 aa), N838_29920 (QQO56942.1, 401 aa)
- HemH, Protoheme ferro-lyase (ferrochelatase) (COG0276; EC 4.99.1.1): N838_06965 (QQO53139.1, 349 aa)
- CysG2, Siroheme synthase (precorrin-2 oxidase/ferrochelatase domain) (COG1648; EC 1.3.1.76): N838_04910 (QQO52808.1, 476 aa)
Not found in this genome: HemJ (COG1981)
